EMBL GEMs Kiritimatiella glycovorans L21 Fru AB: Murein Recycling
Organism: Kiritimatiella glycovorans L21 Fru AB
3 reactions and 5 genes.
The model file names no subsystems; reactions are grouped by the subsystem or pathway that their identifiers have in BiGG, VMH, KEGG or MetaCyc, so a group may be only a fragment of its pathway.

reaction | equation | compartment | EC | gene rule | PMID
Murein L,D-endopeptidase (murein3px3p) (periplasm) | H2O + Two disacharide linked murein units, tripeptide crosslinked tripeptide (A2pm->A2pm) (middle of chain) → Two linked disacharide tripeptide murein units (uncrosslinked, middle of chain) | periplasm | - | WP_052882407.1 or WP_082116718.1 | -
Murein lytic transglycosylase (murein3p3p) (periplasm) | Two linked disacharide tripeptide murein units (uncrosslinked, middle of chain) → 2 N-Acetyl-D-glucosamine(anhydrous)N-Acetylmuramyl-tripeptide | periplasm | - | WP_052882779.1 or WP_082116649.1 | -
N-Acetyl-D-glucosamine(anhydrous)N-Acetylmuramyl-tripeptide amidase (periplasm) | N-Acetyl-D-glucosamine(anhydrous)N-Acetylmuramyl-tripeptide + H2O → L-alanine-D-glutamate-meso-2,6-diaminoheptanedioate + N-Acetyl-D-glucosamine(anhydrous)N-Acetylmuramic acid | periplasm | - | WP_052882801.1 | -